Pectin degradation in Lacticaseibacillus camelliae DSM 22697 = JCM 13995

Class: Glycan metabolism. Proteins placed by automatic annotation (unreviewed entries).

Sub-pathway: 2-dehydro-3-deoxy-D-gluconate from pectin
Step 4 of 5: 5-dehydro-4-deoxy-D-glucuronate isomerase (EC 5.3.1.17). Genes: kduI (FC75_GL001743, A0A0R2FB64)
  5-dehydro-4-deoxy-D-glucuronate = 3-deoxy-D-glycero-2,5-hexodiulosonate [RHEA:23896]
